MapMan bin: Vesicle trafficking > post-Golgi trafficking > vesicle tethering > TRAPP-III-complex-specific components > component TRAPPC8/TRS85
Species: Coffea canephora
Database: MapMan bin assignment (PLAZA 5.0)
Identifier: 22.3.4.7.1
Parent bin: Vesicle trafficking > post-Golgi trafficking > vesicle tethering > TRAPP-III-complex-specific components

Genes assigned to this bin (1):
- Cc06_g06670
